Pathway: O-Antigen repeat unit biosynthesis - Streptomyces coralus
KEGG pathway scoa00542
Organism: Streptomyces coralus (Prokaryotes > Bacteria > Actinomycetota > Streptomyces)
Derived from the reference map by orthology, which does not show that the pathway is active here.
Class: Metabolism > Glycan biosynthesis and metabolism

Genes:
* QU709_12770: MraY family glycosyltransferase [K02851; EC 2.7.8.33, 2.7.8.35]
* QU709_19345: undecaprenyl/decaprenyl-phosphate alpha-N-acetylglucosaminyl 1-phosphate transferase [K02851; EC 2.7.8.33, 2.7.8.35]
